A KEGG organism pathway
Organism: Helicovermis profundi (Prokaryotes > Bacteria > Clostridia > Helicovermis)
Genes are placed on KEGG's reference pathway by orthology. The organism may not use every step.

Reactions
- L-Glutamate => L-Glutamyl 5-phosphate. ATP + L-Glutamate <=> ADP + L-Glutamyl 5-phosphate (R00239, EC 2.7.2.11). Catalysed by glutamate 5-kinase: proB (HLPR_24010).
- L-Glutamyl 5-phosphate => L-Glutamate 5-semialdehyde. L-Glutamate 5-semialdehyde + Orthophosphate + NADP+ <=> L-Glutamyl 5-phosphate + NADPH + H+ (R03313, EC 1.2.1.41). Catalysed by glutamate-5-semialdehyde dehydrogenase: HLPR_23990.

This pathway is Carbapenem biosynthesis - Helicovermis profundi.
KEGG pathway hprf00332
Class: Metabolism > Biosynthesis of other secondary metabolites
